EMBL GEMs Salegentibacter flavus DSM 17794: Threonine and Lysine Metabolism
Organism: Salegentibacter flavus DSM 17794
13 reactions and 13 genes.
The model file names no subsystems; reactions are grouped by the subsystem or pathway that their identifiers have in BiGG, VMH, KEGG or MetaCyc, so a group may be only a fragment of its pathway.

- L-Aspartate + ATP <-> 4-Phospho-L-aspartate + ADP in the cytosol. Aspartate kinase (EC 2.7.2.4), encoded by WP_093407215.1 or WP_093410116.1.
- L-Aspartate 4-semialdehyde + NADP+ + Phosphate <-> 4-Phospho-L-aspartate + H+ + NADPH in the cytosol. Aspartate-semialdehyde dehydrogenase (EC 1.2.1.11), encoded by WP_093409352.1.
- L-Allo-threonine + NADP+ <-> L-2-Amino-3-oxobutanoate + H+ + NADPH in the cytosol. L-allo-threonine dehydrogenase (EC 1.1.1.381), encoded by WP_093409231.1.
- L-Homoserine + NADP+ <-> L-Aspartate 4-semialdehyde + H+ + NADPH in the cytosol. Homoserine dehydrogenase (NADPH) (EC 1.1.1.3), encoded by WP_093410116.1.
- L-Aspartate 4-semialdehyde + Pyruvate -> 2,3-Dihydrodipicolinate + H+ + 2 H2O in the cytosol. Dihydrodipicolinate synthase, encoded by WP_093405415.1.
- 2,3-Dihydrodipicolinate + H+ + NADPH -> NADP+ + 2,3,4,5-Tetrahydrodipicolinate in the cytosol. Dihydrodipicolinate reductase (NADPH) (EC 1.3.1.26), encoded by WP_093410085.1.
- H2O + Succinyl-CoA + 2,3,4,5-Tetrahydrodipicolinate -> CoA + N-Succinyl-2-L-amino-6-oxoheptanedioate in the cytosol. Tetrahydrodipicolinate succinylase (EC 2.3.1.117), encoded by WP_093405937.1 or WP_093409950.1.
- 2-Oxoglutarate + N-Succinyl-LL-2,6-diaminoheptanedioate <-> L-Glutamate + N-Succinyl-2-L-amino-6-oxoheptanedioate in the cytosol. Succinyldiaminopimelate transaminase (EC 2.6.1.17), encoded by WP_093406641.1.
- ATP + L-Homoserine -> ADP + H+ + O-Phospho-L-homoserine in the cytosol. Homoserine kinase (EC 2.7.1.39), encoded by WP_093409984.1.
- H2O + O-Phospho-L-homoserine -> Phosphate + L-Threonine in the cytosol. Threonine synthase (EC 4.2.3.1), encoded by WP_093409987.1.
- H2O + N-Succinyl-LL-2,6-diaminoheptanedioate -> LL-2,6-Diaminoheptanedioate + Succinate in the cytosol. Succinyl-diaminopimelate desuccinylase (EC 3.5.1.18), no gene assigned.
- LL-2,6-Diaminoheptanedioate <-> Meso-2,6-Diaminoheptanedioate in the cytosol. Diaminopimelate epimerase (EC 5.1.1.7), encoded by WP_093405363.1.
- Meso-2,6-Diaminoheptanedioate + H+ -> CO2 + L-Lysine in the cytosol. Diaminopimelate decarboxylase (EC 4.1.1.20), encoded by WP_093409691.1.